Isopentenyl diphosphate biosynthesis via mevalonate pathway in Corchorus capsularis

Class: Isoprenoid biosynthesis. Proteins placed by automatic annotation (unreviewed entries).

Other members. Genes: CCACVL1_24922 (A0A1R3GMI3), CCACVL1_08762 (A0A1R3IYZ7)
